Mureine biosynthesis in endosymbiont of Acanthamoeba UWC8

Genome GCF_000730245.1 (Alphaproteobacteria); 10 of 11 orthologous groups present.

- MurA, UDP-N-acetylglucosamine enolpyruvyl transferase (COG0766; EC 2.5.1.7): I862_RS07680 (WP_038540842.1, 428 aa)
  phosphoenolpyruvate + UDP-N-acetyl-alpha-D-glucosamine = UDP-N-acetyl-3-O-(1-carboxyvinyl)-alpha-D-glucosamine + phosphate
- MurB, UDP-N-acetylmuramate dehydrogenase (COG0812; 1.3.1.98): I862_RS06220 (WP_038540171.1, 300 aa)
  UDP-N-acetyl-alpha-D-muramate + NADP(+) = UDP-N-acetyl-3-O-(1-carboxyvinyl)-alpha-D-glucosamine + NADPH + H(+)
- MurC, UDP-N-acetylmuramate-alanine ligase (COG0773; EC 6.3.2.8): I862_RS03725 (WP_199398828.1, 491 aa)
  UDP-N-acetyl-alpha-D-muramate + L-alanine + ATP = UDP-N-acetyl-alpha-D-muramoyl-L-alanine + ADP + phosphate + H(+)
- MurD, UDP-N-acetylmuramoylalanine-D-glutamate ligase (COG0771; EC 6.3.2.9): I862_RS07195 (WP_038540618.1, 468 aa)
  UDP-N-acetyl-alpha-D-muramoyl-L-alanine + D-glutamate + ATP = UDP-N-acetyl-alpha-D-muramoyl-L-alanyl-D-glutamate + ADP + phosphate + H(+)
- MurE, UDP-N-acetylmuramyl tripeptide synthase (COG0769; EC 6.3.2.13): I862_RS01320 (WP_052646295.1, 470 aa)
  UDP-N-acetyl-alpha-D-muramoyl-L-alanyl-D-glutamate + meso-2,6-diaminopimelate + ATP = UDP-N-acetyl-alpha-D-muramoyl-L-alanyl-gamma-D-glutamyl-meso-2,6-diaminopimelate + ADP + phosphate + H(+)
- MurF, UDP-N-acetylmuramyl pentapeptide synthase (COG0770; EC 6.3.2.10): I862_RS04000 (WP_052646397.1, 472 aa)
  UDP-N-acetyl-alpha-D-muramoyl-L-alanyl-gamma-D-glutamyl-L-lysine + D-alanyl-D-alanine + ATP = UDP-N-acetyl-alpha-D-muramoyl-L-alanyl-gamma-D-glutamyl-L-lysyl-D-alanyl-D-alanine + ADP + phosphate + H(+)
- Rfe, UDP-N-acetylmuramyl pentapeptide phosphotransferase/UDP-N-acetylglucosamine-1-phosphate transferase (COG0472; EC 2.7.8.13): I862_RS00430 (WP_052646260.1, 344 aa), I862_RS07200 (WP_233485242.1, 348 aa)
  UDP-N-acetyl-alpha-D-muramoyl-L-alanyl-gamma-D-glutamyl-L-lysyl-D-alanyl-D-alanine + di-trans,octa-cis-undecaprenyl phosphate = Mur2Ac(oyl-L-Ala-gamma-D-Glu-L-Lys-D-Ala-D-Ala)-di-trans,octa-cis-undecaprenyl diphosphate + UMP
- MurG, UDP-N-acetylglucosamine:LPS N-acetylglucosamine transferase (COG0707; EC 2.4.1.227): I862_RS02645 (WP_038538671.1, 362 aa)
  Mur2Ac(oyl-L-Ala-gamma-D-Glu-L-Lys-D-Ala-D-Ala)-di-trans,octa-cis-undecaprenyl diphosphate + UDP-N-acetyl-alpha-D-glucosamine = beta-D-GlcNAc-(1->4)-Mur2Ac(oyl-L-Ala-gamma-D-Glu-L-Lys-D-Ala-D-Ala)-di-trans,octa-cis-undecaprenyl diphosphate + UDP + H(+)
- DdlA, D-alanine-D-alanine ligase (COG1181; EC 6.3.2.4): I862_RS01870 (WP_038538340.1, 311 aa)
  2 D-alanine + ATP = D-alanyl-D-alanine + ADP + phosphate + H(+)
- Alr, Alanine racemase (COG0787; EC 5.1.1.1): I862_RS03065 (WP_052646350.1, 427 aa)
  L-alanine = D-alanine
Not found in this genome: MurI (COG0796)
